Organism: Eucalyptus grandis
Source: MapMan bin assignment (PLAZA 5.0)

Genes assigned to this bin (1):
- LOC104436713 (putative GDP-L-fucose synthase 2)

MapMan bin: Carbohydrate metabolism > nucleotide sugar biosynthesis > GDP-L-fucose biosynthesis > de novo biosynthesis > GDP-L-fucose synthase
Identifier: 3.13.2.1.2
Parent bin: Carbohydrate metabolism > nucleotide sugar biosynthesis > GDP-L-fucose biosynthesis > de novo biosynthesis
